Purine catabolism in Paeniclostridium sordellii R32977
Subsystem of AGORA2 Paeniclostridium sordellii R32977, a genome-scale metabolic model of Paeniclostridium sordellii R32977, version 2.01. It holds 9 reactions and 11 genes.
Reactions are grouped by the subsystem they have in other AGORA2 strains.

reaction | equation | compartment | EC | gene rule | PMID
5aizc decarboxylase | 5-amino-1-(5-phospho-D-ribosyl)imidazole-4-carboxylate + H+ → 5-amino-1-(5-phospho-D-ribosyl)imidazole + CO2 | cytoplasm | 4.1.1.21 | (Paeniclostridium_sordellii_R32977__.RAST.CDS.3088 and unknown gene) or Paeniclostridium_sordellii_R32977__.RAST.CDS.3088 | -
Adenosine Deaminase | Adenosine + H2O + H+ → Inosine + Ammonium | cytoplasm | 3.5.4.4 | Paeniclostridium_sordellii_R32977__.RAST.CDS.1559 or Paeniclostridium_sordellii_R32977__.RAST.CDS.2019 | -
Purine-Nucleoside Phosphorylase (Inosine) | Inosine + phosphate ⇌ Hypoxanthine + alpha-D-Ribose 1-phosphate | cytoplasm | 2.4.2.1, 2.4.2.15 | Paeniclostridium_sordellii_R32977__.RAST.CDS.2498 or Paeniclostridium_sordellii_R32977__.RAST.CDS.1478 or Paeniclostridium_sordellii_R32977__.RAST.CDS.748 or Paeniclostridium_sordellii_R32977__.RAST.CDS.1670 | -
Purine-Nucleoside Phosphorylase (Deoxyinosine) | Deoxyinosine + phosphate ⇌ 2-Deoxy-D-ribose 1-phosphate + Hypoxanthine | cytoplasm | 2.4.2.1, 2.4.2.4 | Paeniclostridium_sordellii_R32977__.RAST.CDS.748 or Paeniclostridium_sordellii_R32977__.RAST.CDS.1670 or Paeniclostridium_sordellii_R32977__.RAST.CDS.2498 or Paeniclostridium_sordellii_R32977__.RAST.CDS.1478 | -
Purine-Nucleoside Phosphorylase (Deoxyadenosine) | 2-deoxyadenosine + phosphate ⇌ 2-Deoxy-D-ribose 1-phosphate + Adenine | cytoplasm | 2.4.2.1 | Paeniclostridium_sordellii_R32977__.RAST.CDS.1478 or Paeniclostridium_sordellii_R32977__.RAST.CDS.2498 or Paeniclostridium_sordellii_R32977__.RAST.CDS.748 or Paeniclostridium_sordellii_R32977__.RAST.CDS.1670 | -
Purine-Nucleoside Phosphorylase (Deoxyguanosine) | Deoxyguanosine + phosphate ⇌ 2-Deoxy-D-ribose 1-phosphate + Guanine | cytoplasm | 2.4.2.1, 2.4.2.4 | Paeniclostridium_sordellii_R32977__.RAST.CDS.748 or Paeniclostridium_sordellii_R32977__.RAST.CDS.1670 or Paeniclostridium_sordellii_R32977__.RAST.CDS.2498 or Paeniclostridium_sordellii_R32977__.RAST.CDS.1478 | -
Guanine Deaminase | Guanine + H2O + H+ → Ammonium + Xanthine | cytoplasm | 3.5.4.3 | Paeniclostridium_sordellii_R32977__.RAST.CDS.2065 | -
Xanthine phosphoribosyltransferase, reversible | Diphosphate + Xanthosine 5-phosphate ⇌ 5-Phospho-alpha-D-ribose 1-diphosphate + Xanthine | cytoplasm | 2.4.2.22, 2.4.2.8 | Paeniclostridium_sordellii_R32977__.RAST.CDS.2778 or Paeniclostridium_sordellii_R32977__.RAST.CDS.2644 or Paeniclostridium_sordellii_R32977__.RAST.CDS.2299 | -
Purine-Nucleoside Phosphorylase (Guanosine) | Guanosine + phosphate ⇌ Guanine + alpha-D-Ribose 1-phosphate | cytoplasm | 2.4.2.1, 2.4.2.15 | Paeniclostridium_sordellii_R32977__.RAST.CDS.1478 or Paeniclostridium_sordellii_R32977__.RAST.CDS.2498 or Paeniclostridium_sordellii_R32977__.RAST.CDS.748 or Paeniclostridium_sordellii_R32977__.RAST.CDS.1670 | -

Genes: Paeniclostridium_sordellii_R32977__.RAST.CDS.3088, Paeniclostridium_sordellii_R32977__.RAST.CDS.1559, Paeniclostridium_sordellii_R32977__.RAST.CDS.2019, Paeniclostridium_sordellii_R32977__.RAST.CDS.2065, Paeniclostridium_sordellii_R32977__.RAST.CDS.1478, Paeniclostridium_sordellii_R32977__.RAST.CDS.2498, Paeniclostridium_sordellii_R32977__.RAST.CDS.748, Paeniclostridium_sordellii_R32977__.RAST.CDS.1670, Paeniclostridium_sordellii_R32977__.RAST.CDS.2778, Paeniclostridium_sordellii_R32977__.RAST.CDS.2644, Paeniclostridium_sordellii_R32977__.RAST.CDS.2299